Organism: Ferrimonas sediminum. Proteins placed by automatic annotation (unreviewed entries).

Sub-pathway: lipid IV(A) from (3R)-3-hydroxytetradecanoyl-[acyl-carrier-protein] and UDP-N-acetyl-alpha-D-glucosamine
Step 1 of 6: acyl-[acyl-carrier-protein]--UDP-N-acetylglucosamine O-acyltransferase (EC 2.3.1.129). Genes: lpxA (SAMN04488540_10292, A0A1G8LKP1)
  a (3R)-hydroxyacyl-[ACP] + UDP-N-acetyl-alpha-D-glucosamine = a UDP-3-O-[(3R)-3-hydroxyacyl]-N-acetyl-alpha-D-glucosamine + holo-[ACP] [RHEA:67812]
Step 2 of 6: UDP-3-O-acyl-N-acetylglucosamine deacetylase (EC 3.5.1.108). Genes: lpxC (SAMN04488540_101363, A0A1G8KG25)
  a UDP-3-O-[(3R)-3-hydroxyacyl]-N-acetyl-alpha-D-glucosamine + H2O = a UDP-3-O-[(3R)-3-hydroxyacyl]-alpha-D-glucosamine + acetate [RHEA:67816]
Step 4 of 6: UDP-2,3-diacylglucosamine diphosphatase (EC 3.6.1.54). Genes: lpxH (SAMN04488540_11628, A0A1G8XWY8)
  UDP-2-N,3-O-bis[(3R)-3-hydroxytetradecanoyl]-alpha-D-glucosamine + H2O = 2-N,3-O-bis[(3R)-3-hydroxytetradecanoyl]-alpha-D-glucosaminyl 1-phosphate + UMP + 2 H(+) [RHEA:25213]
Step 6 of 6: tetraacyldisaccharide 4'-kinase (EC 2.7.1.130). Genes: lpxK (SAMN04488540_103255, A0A1G8NWG5)
  a lipid A disaccharide + ATP = a lipid IVA + ADP + H(+) [RHEA:67840]

Pathway: lipid IV(A) biosynthesis (glycolipid biosynthesis) in Ferrimonas sediminum.
